One subsystem of AGORA2 Intestinimonas butyriciproducens AF211, a genome-scale metabolic model of Intestinimonas butyriciproducens AF211, version 2.01: 4 reactions and 5 genes.
Reactions are grouped by the subsystem they have in other AGORA2 strains.

- ATP + GTP -> AMP + Guanosine 3-diphosphate 5-triphosphate + H+ in the cytoplasm. GTP diphosphokinase (EC 2.7.6.5), encoded by IB211_RS00685.
- H2O + NMN -> phosphate + N-Ribosylnicotinamide in the cytoplasm. 5-Nucleotidase (dTMP) (EC 3.1.3.35, 3.1.3.5, 3.1.3.89), encoded by IB211_RS16530 or IB211_RS13895 or IB211_RS06615.
- ATP + Riboflavin -> ADP + FMN + H+ in the cytoplasm. Riboflavin Kinase (EC 2.7.1.26), encoded by IB211_RS02670 and IB211_RS02670.
- ATP + FMN + H+ -> FAD + Diphosphate in the cytoplasm. FMN Adenylyltransferase (EC 2.7.7.2), encoded by IB211_RS02670 and IB211_RS02670.

Genes: IB211_RS02670, IB211_RS00685, IB211_RS16530, IB211_RS13895, IB211_RS06615

Subsystem: Vitamin B2 metabolism